Organism: Arabidopsis thaliana

Receptors in cell-cell communication lists:
1. FLA10 (Fasciclin-like arabinogalactan protein 10): listed by PlantPhoneDB; from STRING
2. FLA11 (Fasciclin-like arabinogalactan protein 11): listed by PlantPhoneDB; from STRING
3. FLA2 (Fasciclin-like arabinogalactan protein 2): listed by PlantPhoneDB; from STRING
4. FLA3 (Fasciclin-like arabinogalactan protein 3): listed by PlantPhoneDB; from STRING
5. FLA5 (Fasciclin-like arabinogalactan protein 5): listed by PlantPhoneDB; from STRING
6. FLA7 (Fasciclin-like arabinogalactan protein 7): listed by PlantPhoneDB; from STRING
7. TLP3: listed by PlantPhoneDB; from STRING

Ligand: FLA15
Protein name: Fasciclin-like arabinogalactan protein 15